Propanoate degradation in Simplicispira suum

Class: Organic acid metabolism. Proteins placed by automatic annotation (unreviewed entries).

Member: aconitate hydratase (EC 4.2.1.3); 2-methylisocitrate dehydratase (EC 4.2.1.99). Genes: acnB (C6571_12600, A0A2S0N1J2)
  citrate = D-threo-isocitrate [RHEA:10336]
  (2S,3R)-3-hydroxybutane-1,2,3-tricarboxylate = 2-methyl-cis-aconitate + H2O [RHEA:17941]
